Fatty Acid Metabolism in Paeniglutamicibacter gangotriensis Lz1y
Subsystem of EMBL GEMs Paeniglutamicibacter gangotriensis Lz1y, a genome-scale metabolic model of Paeniglutamicibacter gangotriensis Lz1y. It holds 7 reactions and 2 genes.
The model file names no subsystems; reactions are grouped by the subsystem or pathway that their identifiers have in BiGG, VMH, KEGG or MetaCyc, so a group may be only a fragment of its pathway.

1. Palmitoyl CoA desaturase  n C160CoA   n C161CoA (DESAT16), EC 1.14.19.1
   H+ + NADPH + O2 + Palmitoyl-CoA (n-C16:0CoA) => 2 H2O + Hexadecenoyl-CoA (n-C16:1CoA) + NADP+  (cytosol)
   Genes: WP_007270678.1

2. FAO10
   ATP + 9 CoA + 7 FAD + 8 H2O + 8 NAD+ + Octadecenoate (n-C18:1) => 9 Acetyl-CoA + AMP + 7 FADH2 + 8 H+ + 8 NADH + Diphosphate  (cytosol)

3. FAO11
   ATP + 8 CoA + 6 FAD + 7 H2O + Hexadecenoate (n-C16:1) + 7 NAD+ => 8 Acetyl-CoA + AMP + 6 FADH2 + 7 H+ + 7 NADH + Diphosphate  (cytosol)

4. Fatty acid oxidation (n-C16:0) (FAO2)
   ATP + 8 CoA + 7 FAD + 7 H2O + Hexadecanoate (n-C16:0) + 7 NAD+ => 8 Acetyl-CoA + AMP + 7 FADH2 + 7 H+ + 7 NADH + Diphosphate  (cytosol)

5. Fatty acid oxidation (octadecanoate) (FAO3)
   ATP + 9 CoA + 8 FAD + 8 H2O + 8 NAD+ + Octadecanoate (n-C18:0) => 9 Acetyl-CoA + AMP + 8 FADH2 + 8 H+ + 8 NADH + Diphosphate  (cytosol)

6. Fatty acid synthase  n C140 (FAS140), EC 2.3.1.85
   Dodecanoate (n-C12:0) + 3 H+ + Malonyl-CoA + 2 NADPH => CO2 + CoA + H2O + 2 NADP+ + Tetradecanoate (n-C14:0)  (cytosol)
   Genes: WP_007271484.1

7. Fatty acid oxidation (tetradecanoate) (FAO1)
   ATP + 7 CoA + 6 FAD + 6 H2O + 6 NAD+ + Tetradecanoate (n-C14:0) => 7 Acetyl-CoA + AMP + 6 FADH2 + 6 H+ + 6 NADH + Diphosphate  (cytosol)